Organism: Microvirga lupini. Proteins placed by automatic annotation (unreviewed entries).

Sub-pathway: nicotinate D-ribonucleotide from nicotinate
Step 1 of 1: nicotinate phosphoribosyltransferase (EC 6.3.4.21). Genes: pncB (FHR70_000852, A0A7W4YUW4)
  5-phospho-alpha-D-ribose 1-diphosphate + nicotinate + ATP + H2O = nicotinate beta-D-ribonucleotide + ADP + phosphate + diphosphate [RHEA:36163]

Sub-pathway: deamido-NAD(+) from nicotinate D-ribonucleotide
Step 1 of 1: nicotinate-nucleotide adenylyltransferase (EC 2.7.7.18). Genes: nadD (FHR70_003518, A0A7W4YXC9)
  nicotinate beta-D-ribonucleotide + ATP + H(+) = deamido-NAD(+) + diphosphate [RHEA:22860]

Sub-pathway: NAD(+) from deamido-NAD(+) (L-Gln route)
Step 1 of 1: NAD(+) synthase (glutamine-hydrolyzing) (EC 6.3.5.1). Genes: nadE (FHR70_001571, A0A7W4YVJ4)
  deamido-NAD(+) + L-glutamine + ATP + H2O = L-glutamate + AMP + diphosphate + NAD(+) + H(+) [RHEA:24384]

Pathway: NAD(+) biosynthesis (cofactor biosynthesis) in Microvirga lupini.
